Pathway: Tyrosine metabolism - Pediococcus pentosaceus ATCC 25745
KEGG pathway ppe00350
Organism: Pediococcus pentosaceus ATCC 25745 (Prokaryotes > Bacteria > Bacilli > Pediococcus)
Projected from a reference pathway through KEGG orthologs, so not all of it need apply to this organism.
Class: Metabolism > Amino acid metabolism

Reactions
4-Hydroxyphenylacetaldehyde => 4-Hydroxyphenylethanol. 4-Hydroxyphenylethanol + NAD+ <=> 4-Hydroxyphenylacetaldehyde + NADH + H+ (R04304, EC 1.1.1.90). Catalysed by aryl-alcohol dehydrogenase: PEPE_0182.
Succinate semialdehyde => Succinate. Succinate semialdehyde + NAD+ + H2O <=> Succinate + NADH + H+ (R00713, EC 1.2.1.16). Catalysed by succinate-semialdehyde dehydrogenase / glutarate-semialdehyde dehydrogenase: PEPE_1821.
Succinate semialdehyde => Succinate. Succinate semialdehyde + NADP+ + H2O <=> Succinate + NADPH + H+ (R00714, EC 1.2.1.16, 1.2.1.79). Catalysed by succinate-semialdehyde dehydrogenase / glutarate-semialdehyde dehydrogenase: PEPE_1821.
